Phospholipid metabolism in Enterococcus devriesei

Class: Lipid metabolism. Proteins placed by automatic annotation (unreviewed entries).

Member: acyl phosphate:glycerol-3-phosphate acyltransferase (EC 2.3.1.275). Genes: plsY (RV00_GL001234, A0A1L8SXI7)
  an acyl phosphate + sn-glycerol 3-phosphate = a 1-acyl-sn-glycero-3-phosphate + phosphate [RHEA:34075]
Member: phosphate acyltransferase (EC 2.3.1.274). Genes: plsX (RV00_GL001835, A0A1L8SWX6)
  a fatty acyl-[ACP] + phosphate = an acyl phosphate + holo-[ACP] [RHEA:42292]
